ergotamine biosynthesis in Penicillium freii
Subsystem of Pfreii (Penicillium-GEMs), a genome-scale metabolic model of Penicillium freii. It holds 7 reactions and 23 genes.
The model file names no subsystems; reactions are grouped by the subsystem or pathway that their identifiers have in BiGG, VMH, KEGG or MetaCyc, so a group may be only a fragment of its pathway.

reaction | equation | compartment | EC | gene rule | PMID
no name RXN-13469 | chanoclavine-I aldehyde -> H2O + 6,8-dimethyl-6,7,8,9-tetradehydroergoline | several | - | unknown gene | -
no name ENZRXN-20486 | H+ (PROTON_CCO-CYTOSOL) + 6,8-dimethyl-6,7,8,9-tetradehydroergoline + NADPH -> NADP+ + agroclavine | several | - | unknown gene | -
argoclavine monooxygenase | H+ (PROTON_CCO-CYTOSOL) + agroclavine + oxygen (OXYGEN-MOLECULE_CCO-CYTOSOL) + NADPH -> H2O + NADP+ + elymoclavine | several | - | unknown gene | -
no name ENZRXN-20510 | H+ (PROTON_CCO-CYTOSOL) + elymoclavine + NADPH + oxygen (OXYGEN-MOLECULE_CCO-CYTOSOL) -> elymoclavine aldehyde + 2 H2O + NADP+ | several | - | KUM60214.1 | -
no name ENZRXN-17799 | elymoclavine aldehyde + NADPH + oxygen (OXYGEN-MOLECULE_CCO-CYTOSOL) -> paspalate + NADP+ + H2O | several | - | KUM60214.1 | -
paspalate isomerase | paspalate -> lysergate | several | - | unknown gene | -
no name ENZRXN-17785 | L-proline (PRO_CCO-CYTOSOL) + an oxidized electron acceptor + lysergate + L-alanine (L-ALPHA-ALANINE_CCO-CYTOSOL) + H+ (PROTON_CCO-CYTOSOL) + L-phenylalanine (PHE_CCO-CYTOSOL) -> a reduced electron acceptor + ergotamine + 3 H2O | several | - | (KUM66410.1 or KUM62479.1 or KUM65292.1 or KUM65295.1 or KUM62352.1 or KUM56020.1 or KUM56635.1 or KUM56218.1 or KUM58190.1 or KUM60920.1 or KUM59362.1 or KUM56327.1 or KUM62678.1 or KUM59109.1 or KUM60087.1 or KUM61879.1 or KUM63613.1 or KUM60690.1 or KUM57410.1 or KUM56435.1) and (KUM66689.1 or KUM58202.1) | -

Genes: KUM60214.1, KUM66410.1, KUM62479.1, KUM65292.1, KUM65295.1, KUM62352.1, KUM56020.1, KUM56635.1, KUM56218.1, KUM58190.1, KUM60920.1, KUM59362.1, KUM56327.1, KUM62678.1, KUM59109.1, KUM60087.1, KUM61879.1, KUM63613.1, KUM60690.1, KUM57410.1, KUM56435.1, KUM66689.1, KUM58202.1